Organism: Manihot esculenta
Source: MapMan bin assignment (MapMan store resource 540)

Genes assigned to this bin (9):
- LOC110601030 (calcineurin B-like protein 9)
- LOC110602980 (calcineurin B-like protein 9)
- LOC110604401 (calcineurin B-like protein 1)
- LOC110605547 (calcineurin B-like protein 4)
- LOC110608636 (calcineurin B-like protein 8)
- LOC110621018 (calcineurin B-like protein 7)
- LOC110626429 (calcineurin B-like protein 10)
- LOC110628859 (calcineurin B-like protein 3)
- LOC122721728 (calcineurin B-like protein 7)

MapMan bin: Multi-process regulation > calcium-dependent signalling > CBL-CIPK calcium sensor and kinase complex > calcium sensor (CBL)
Identifier: 27.8.6.1
Parent bin: Multi-process regulation > calcium-dependent signalling > CBL-CIPK calcium sensor and kinase complex
